Fatty acid biosynthesis in Clostridium manihotivorum

Class: Lipid metabolism. Proteins placed by automatic annotation (unreviewed entries).

Member: beta-ketoacyl-[acyl-carrier-protein] synthase III (EC 2.3.1.180); branched-chain beta-ketoacyl-[acyl-carrier-protein] synthase (EC 2.3.1.300). Genes: fabH (C1I91_22560, A0A3R5X483)
  malonyl-[ACP] + acetyl-CoA + H(+) = 3-oxobutanoyl-[ACP] + CO2 + CoA [RHEA:12080]
  2-methylpropanoyl-CoA + malonyl-[ACP] + H(+) = 4-methyl-3-oxopentanoyl-[ACP] + CO2 + CoA [RHEA:42268]
  3-methylbutanoyl-CoA + malonyl-[ACP] + H(+) = 5-methyl-3-oxohexanoyl-[ACP] + CO2 + CoA [RHEA:42272]
  (2S)-2-methylbutanoyl-CoA + malonyl-[ACP] + H(+) = (4S)-4-methyl-3-oxohexanoyl-[ACP] + CO2 + CoA [RHEA:42276]
Member: 3-oxoacyl-[acyl-carrier-protein] reductase (EC 1.1.1.100). Genes: C1I91_22540 (A0A410DYP6)
  a (3R)-hydroxyacyl-[ACP] + NADP(+) = a 3-oxoacyl-[ACP] + NADPH + H(+) [RHEA:17397]
Member: trans-2-enoyl-CoA reductase (NAD(+)) (EC 1.3.1.44). Genes: fabV (C1I91_27870, A0A3R5X5F3)
  a 2,3-saturated acyl-CoA + NAD(+) = a (2E)-enoyl-CoA + NADH + H(+) [RHEA:18177]
Member: beta-ketoacyl-[acyl-carrier-protein] synthase I (EC 2.3.1.41); beta-ketoacyl-[acyl-carrier-protein] synthase II (EC 2.3.1.179). Genes: fabF (C1I91_22535, A0A3R5UAZ8), fabF (C1I91_15560, A0A410DVF8)
  a fatty acyl-[ACP] + malonyl-[ACP] + H(+) = a 3-oxoacyl-[ACP] + holo-[ACP] + CO2 [RHEA:22836]
  (9Z)-hexadecenoyl-[ACP] + malonyl-[ACP] + H(+) = 3-oxo-(11Z)-octadecenoyl-[ACP] + holo-[ACP] + CO2 [RHEA:55040]
Other members. Genes: accB (C1I91_22530, A0A3R5R105), acpP (C1I91_17210, A0A410DW15), acpP (C1I91_22555, A0A410DYP4)
